Organism: Halostreptopolyspora alba. Proteins placed by automatic annotation (unreviewed entries).

Sub-pathway: isopentenyl diphosphate from 1-deoxy-D-xylulose 5-phosphate
Step 1 of 6: 1-deoxy-D-xylulose-5-phosphate reductoisomerase (EC 1.1.1.267). Genes: dxr (EFW17_22735, A0A3N0DYG1)
  2-C-methyl-D-erythritol 4-phosphate + NADP(+) = 1-deoxy-D-xylulose 5-phosphate + NADPH + H(+) [RHEA:13717]
Step 2 of 6: 2-C-methyl-D-erythritol 4-phosphate cytidylyltransferase (EC 2.7.7.60). Genes: ispD (EFW17_19655, A0A3N0E3F2)
  2-C-methyl-D-erythritol 4-phosphate + CTP + H(+) = 4-CDP-2-C-methyl-D-erythritol + diphosphate [RHEA:13429]
Step 3 of 6: 4-(cytidine 5'-diphospho)-2-C-methyl-D-erythritol kinase (EC 2.7.1.148). Genes: ispE (EFW17_18015, A0A3N0E4S8)
  4-CDP-2-C-methyl-D-erythritol + ATP = 4-CDP-2-C-methyl-D-erythritol 2-phosphate + ADP + H(+) [RHEA:18437]
Step 4 of 6: 2-C-methyl-D-erythritol 2,4-cyclodiphosphate synthase (EC 4.6.1.12). Genes: ispF (EFW17_14180, A0A3N0E857)
  4-CDP-2-C-methyl-D-erythritol 2-phosphate = 2-C-methyl-D-erythritol 2,4-cyclic diphosphate + CMP [RHEA:23864]
Step 5 of 6: (E)-4-hydroxy-3-methylbut-2-enyl-diphosphate synthase (flavodoxin) (EC 1.17.7.3). Genes: ispG (EFW17_22725, A0A3N0DYH4), ispG (EFW17_20465, A0A3N0E2W6)
  (2E)-4-hydroxy-3-methylbut-2-enyl diphosphate + oxidized [flavodoxin] + H2O + 2 H(+) = 2-C-methyl-D-erythritol 2,4-cyclic diphosphate + reduced [flavodoxin] [RHEA:43604]
Step 6 of 6: 4-hydroxy-3-methylbut-2-enyl diphosphate reductase (EC 1.17.7.4). Genes: ispH (EFW17_20455, A0A3N0E2R5), ispH (EFW17_19435, A0A3N0E3Y8)
  isopentenyl diphosphate + 2 oxidized [2Fe-2S]-[ferredoxin] + H2O = (2E)-4-hydroxy-3-methylbut-2-enyl diphosphate + 2 reduced [2Fe-2S]-[ferredoxin] + 2 H(+) [RHEA:24488]
  dimethylallyl diphosphate + 2 oxidized [2Fe-2S]-[ferredoxin] + H2O = (2E)-4-hydroxy-3-methylbut-2-enyl diphosphate + 2 reduced [2Fe-2S]-[ferredoxin] + 2 H(+) [RHEA:24825]
Step 6 of 6: 4-hydroxy-3-methylbut-2-enyl diphosphate reductase (EC 1.17.7.4). Genes: ispH (EFW17_18965, A0A3N0E3Y6)
  dimethylallyl diphosphate + 2 oxidized [2Fe-2S]-[ferredoxin] + H2O = (2E)-4-hydroxy-3-methylbut-2-enyl diphosphate + 2 reduced [2Fe-2S]-[ferredoxin] + 2 H(+) [RHEA:24825]
  isopentenyl diphosphate + 2 oxidized [2Fe-2S]-[ferredoxin] + H2O = (2E)-4-hydroxy-3-methylbut-2-enyl diphosphate + 2 reduced [2Fe-2S]-[ferredoxin] + 2 H(+) [RHEA:24488]

Pathway: isopentenyl diphosphate biosynthesis via DXP pathway (isoprenoid biosynthesis) in Halostreptopolyspora alba.
